# Amino sugar and nucleotide sugar metabolism - Campylobacter hepaticus
KEGG pathway chw00520
Organism: Campylobacter hepaticus (Prokaryotes > Bacteria > Campylobacterota > Campylobacter)
Projected from a reference pathway through KEGG orthologs, so not all of it need apply to this organism.
Only part of this genome's gene assignments is listed here.
Class: Metabolism > Glycan biosynthesis and metabolism

UDP-MurNAc biosynthesis, Fru-6P => UDP-MurNAc (module M00995, complete in this genome)
Step 1: D-Fructose 6-phosphate => D-Glucosamine 6-phosphate. L-Glutamine + D-Fructose 6-phosphate <=> L-Glutamate + D-Glucosamine 6-phosphate (R00768, EC 2.6.1.16). Catalysed by glutamine---fructose-6-phosphate transaminase (isomerizing): glmS (A2J15_004610).
Step 2: D-Glucosamine 6-phosphate <=> alpha-D-Glucosamine 1-phosphate. Reaction R02060.
Step 3: alpha-D-Glucosamine 1-phosphate => N-Acetyl-alpha-D-glucosamine 1-phosphate. Acetyl-CoA + alpha-D-Glucosamine 1-phosphate <=> CoA + N-Acetyl-alpha-D-glucosamine 1-phosphate (R05332, EC 2.3.1.157). Catalysed by bifunctional UDP-N-acetylglucosamine pyrophosphorylase / glucosamine-1-phosphate N-acetyltransferase: glmU (A2J15_002685).
Step 4: N-Acetyl-alpha-D-glucosamine 1-phosphate => UDP-N-acetyl-alpha-D-glucosamine. UTP + N-Acetyl-alpha-D-glucosamine 1-phosphate <=> Diphosphate + UDP-N-acetyl-alpha-D-glucosamine (R00416, EC 2.7.7.23). Catalysed by bifunctional UDP-N-acetylglucosamine pyrophosphorylase / glucosamine-1-phosphate N-acetyltransferase: glmU.
Step 5: UDP-N-acetyl-alpha-D-glucosamine => UDP-N-acetyl-3-(1-carboxyvinyl)-D-glucosamine. Phosphoenolpyruvate + UDP-N-acetyl-alpha-D-glucosamine <=> UDP-N-acetyl-3-(1-carboxyvinyl)-D-glucosamine + Orthophosphate (R00660, EC 2.5.1.7). Catalysed by UDP-N-acetylglucosamine 1-carboxyvinyltransferase: murA (A2J15_002510).
Step 6: UDP-N-acetyl-3-(1-carboxyvinyl)-D-glucosamine => UDP-N-acetylmuramate. Reaction R03191 or R03192.

UDP-Glc biosynthesis, Glc => UDP-Glc (module M00549, complete in this genome)
Step 1: alpha-D-Glucose => alpha-D-Glucose 6-phosphate. ATP + alpha-D-Glucose <=> ADP + alpha-D-Glucose 6-phosphate (R01786, EC 2.7.1.2). Catalysed by glucokinase: A2J15_002975.
Step 2: alpha-D-Glucose 6-phosphate <=> D-Glucose 1-phosphate. Reaction R00959.
Step 3: D-Glucose 1-phosphate <=> UDP-glucose. UTP + D-Glucose 1-phosphate <=> Diphosphate + UDP-glucose (R00289, EC 2.7.7.9). Catalysed by UTP--glucose-1-phosphate uridylyltransferase: galU (A2J15_004100).

Further reactions
UDP-glucose <=> UDP-alpha-D-galactose (R00291, EC 5.1.3.2). Catalysed by UDP-glucose 4-epimerase: galE (A2J15_001325).

Modules complete in this genome
UDP-Glc biosynthesis, Glc => UDP-Glc (M00549)
UDP-GlcNAc biosynthesis, prokaryotes, Fru-6P => UDP-GlcNAc (M00909)
UDP-MurNAc biosynthesis, Fru-6P => UDP-MurNAc (M00995)
